MapMan bin: Photosynthesis > photophosphorylation > chlororespiration > NADH dehydrogenase-like (NDH) complex > membrane subcomplex M > component NdhF
Species: Oryza sativa ssp. indica
Database: MapMan bin assignment (PLAZA 5.0)
Identifier: 1.1.8.1.1.6
Parent bin: Photosynthesis > photophosphorylation > chlororespiration > NADH dehydrogenase-like (NDH) complex > membrane subcomplex M

Genes assigned to this bin (1):
- OsR498G0022237600.01
